Protein translocation > mitochondrion > inner mitochondrion membrane TIM translocation system
Chenopodium quinoa, MapMan bin assignment (PLAZA 5.0)

Identifier: 23.2.3
Parent bin: Protein translocation > mitochondrion
Child terms with annotated genes: Protein translocation > mitochondrion > inner mitochondrion membrane TIM translocation system > component Pam16 (5); Protein translocation > mitochondrion > inner mitochondrion membrane TIM translocation system > component Pam18 (4); Protein translocation > mitochondrion > inner mitochondrion membrane TIM translocation system > component Tim44 (2); Protein translocation > mitochondrion > inner mitochondrion membrane TIM translocation system > component Tim17 (5); Protein translocation > mitochondrion > inner mitochondrion membrane TIM translocation system > component Tim23 (4); Protein translocation > mitochondrion > inner mitochondrion membrane TIM translocation system > component Tim21 (2); Protein translocation > mitochondrion > inner mitochondrion membrane TIM translocation system > phosphatase component Tim50 (4); Protein translocation > mitochondrion > inner mitochondrion membrane TIM translocation system > component B14-7 (2)

Protein translocation > mitochondrion > inner mitochondrion membrane TIM translocation system > component Pam16 (5):
AUR62016197 LOC110703201 LOC110703582 LOC110724038 LOC110738241

Protein translocation > mitochondrion > inner mitochondrion membrane TIM translocation system > component Pam18 (4):
- AUR62027925
- LOC110683720 (mitochondrial import inner membrane translocase subunit TIM14-1-like)
- LOC110710336 (mitochondrial import inner membrane translocase subunit TIM14-1-like)
- LOC110717270 (mitochondrial import inner membrane translocase subunit TIM14-3-like)

Protein translocation > mitochondrion > inner mitochondrion membrane TIM translocation system > component Tim44 (2):
LOC110728498 LOC110733219

Protein translocation > mitochondrion > inner mitochondrion membrane TIM translocation system > component Tim17 (5):
AUR62006626, AUR62010890, AUR62010891, AUR62021402, LOC110689729

Protein translocation > mitochondrion > inner mitochondrion membrane TIM translocation system > component Tim23 (4):
- AUR62001033
- AUR62004922
- LOC110700089 (mitochondrial import inner membrane translocase subunit TIM23-2-like)
- LOC110737922 (mitochondrial import inner membrane translocase subunit TIM23-2-like)

Protein translocation > mitochondrion > inner mitochondrion membrane TIM translocation system > component Tim21 (2):
- LOC110687820 (probable mitochondrial import inner membrane translocase subunit TIM21)
- AUR62022137

Protein translocation > mitochondrion > inner mitochondrion membrane TIM translocation system > phosphatase component Tim50 (4):
AUR62015014 LOC110692617 LOC110700192 LOC110730816

Protein translocation > mitochondrion > inner mitochondrion membrane TIM translocation system > component B14-7 (2):
- AUR62024326
- LOC110734545 (outer envelope pore protein 16-3, chloroplastic/mitochondrial-like)
